Pyrimidine metabolism in Methanococcoides methylutens MM1
Subsystem of KBase model GCF_000970325.1, a genome-scale metabolic model of Methanococcoides methylutens MM1. It holds 28 reactions and 22 genes.
The model file names no subsystems; reactions are grouped by the subsystem or pathway that their identifiers have in BiGG, VMH, KEGG or MetaCyc, so a group may be only a fragment of its pathway.

- ATP + CMP + H+ <-> ADP + CDP in the cytosol. ATP:CMP phosphotransferase (EC 2.7.4.14, 2.7.4.25), encoded by cmk [MCMEM_RS03260].
- ATP + CDP <-> ADP + CTP in the cytosol. ATP:CDP phosphotransferase (EC 2.7.4.6), encoded by ndk [MCMEM_RS04205].
- CTP + trdrd -> H2O + dCTP + trdox in the cytosol. 2'-Deoxyuridine 5'-triphosphate:oxydized-thioredoxin 2'-oxidoreductase (EC 1.17.4.2), encoded by nrdD [MCMEM_RS01680] and nrdD [MCMEM_RS11760] and nrdD [MCMEM_RS01735].
- ATP + dCDP <-> ADP + dCTP in the cytosol. ATP:dCDP phosphotransferase (EC 2.7.4.6), encoded by ndk [MCMEM_RS04205].
- NADPH + H+ + trdox <-> NADP + trdrd in the cytosol. NADPH:oxidized-thioredoxin oxidoreductase (EC 1.6.4.5, 1.8.1.9), encoded by trxB [MCMEM_RS03820].
- UTP + trdrd -> H2O + dUTP + trdox in the cytosol. 2'-Deoxyuridine 5'-triphosphate:oxydized-thioredoxin 2'-oxidoreductase (EC 1.17.4.2), encoded by nrdD [MCMEM_RS01680] and nrdD [MCMEM_RS11760] and nrdD [MCMEM_RS01735].
- ATP + dUDP <-> ADP + dUTP in the cytosol. ATP:dUDP phosphotransferase (EC 2.7.4.6), encoded by ndk [MCMEM_RS04205].
- H2O + dUTP -> PPi + 2 H+ + dUMP in the cytosol. dUTP nucleotidohydrolase (EC 3.6.1.19, 3.6.1.23), encoded by MCMEM_RS07530.
- H2O + dUMP -> Phosphate + Deoxyuridine in the cytosol. 2'-Deoxyuridine 5'-monophosphate phosphohydrolase (EC 3.1.3.5), encoded by surE [MCMEM_RS01915].
- 5-10-Methylenetetrahydrofolate + dUMP -> dTMP + Dihydrofolate in the cytosol. 5,10-Methylenetetrahydrofolate:dUMP C-methyltransferase (EC 2.1.1.45), encoded by MCMEM_RS08475 and MCMEM_RS10760.
- ATP + H+ + dTMP <-> ADP + dTDP in the cytosol. ATP:dTMP phosphotransferase (EC 2.7.4.12, 2.7.4.13, 2.7.4.9), encoded by tmk [MCMEM_RS11420].
- ATP + dTDP <-> ADP + TTP in the cytosol. ATP:dTDP phosphotransferase (EC 2.7.4.6), encoded by ndk [MCMEM_RS04205].
- ATP + NH3 + UTP <-> ADP + Phosphate + CTP + 2 H+ in the cytosol. UTP:ammonia ligase(ADP-forming) (EC 6.3.4.2), encoded by pyrG [MCMEM_RS09155].
- ATP + H+ + dCMP <-> ADP + dCDP in the cytosol. ATP:dCMP phosphotransferase (EC 2.7.4.14, 2.7.4.25), encoded by cmk [MCMEM_RS03260].
- H2O + H+ + Cytosine -> NH3 + Uracil in the cytosol. Cytosine aminohydrolase (EC 3.5.4.1), encoded by MCMEM_RS08860.
- Uracil + ribose-5-phosphate -> H2O + Pseudouridine 5'-phosphate in the cytosol. uracil hydro-lyase (adding D-ribose 5-phosphate;pseudouridine-5'-phosphate-forming) (EC 3.2.-.-, 4.2.1.70), encoded by truA [MCMEM_RS11255].
- H2O + H+ + dCMP -> NH3 + dUMP in the cytosol. dCMP aminohydrolase (EC 3.5.4.12), encoded by MCMEM_RS01135.
- PRPP + Orotate -> PPi + H+ + Orotidylic acid in the cytosol. Orotidine-5'-phosphate:diphosphate phospho-alpha-D-ribosyl-transferase (EC 2.4.2.10), encoded by MCMEM_RS00320 and pyrE [MCMEM_RS08130].
- H+ + Orotidylic acid -> CO2 + UMP in the cytosol. orotidine-5'-phosphate carboxy-lyase (UMP-forming) (EC 4.1.1.23), encoded by pyrF [MCMEM_RS07930].
- ATP + H+ + UMP -> ADP + UDP in the cytosol. ATP:UMP phosphotransferase (EC 2.7.4.14, 2.7.4.22, 2.7.4.4), no gene assigned.
- H2O + S-Dihydroorotate <-> H+ + N-Carbamoyl-L-aspartate in the cytosol. (S)-Dihydroorotate amidohydrolase (EC 3.5.2.3), encoded by MCMEM_RS05510.
- ITP + Cytidine <-> CMP + H+ + IDP in the cytosol. ITP:cytidine 5'-phosphotransferase (EC 2.7.1.48), encoded by cmk [MCMEM_RS03260].
- H2O + H+ + 5-Methylcytosine -> NH3 + Thymine in the cytosol. 5-Methylcytosine aminohydrolase (EC 3.5.4.1), encoded by MCMEM_RS08860.
- H2O + UppppU -> UTP + H+ + UMP in the cytosol. P1,P4-bis(5'-uridyl)-tetraphosphate uridylohydrolase (EC 3.6.1.17), encoded by MCMEM_RS10815.
- H2O + ATP + L-Glutamine + UTP -> ADP + Phosphate + L-Glutamate + CTP + 2 H+ in the cytosol. UTP:L-glutamine amido-ligase (ADP-forming) (EC 6.3.4.2), encoded by pyrG [MCMEM_RS09155].
- ATP + UDP <-> ADP + UTP in the cytosol. ATP:UDP phosphotransferase (EC 2.7.4.6), encoded by ndk [MCMEM_RS04205].
- H2O + 2 ATP + L-Glutamine + H2CO3 -> 2 ADP + Phosphate + L-Glutamate + 2 H+ + Carbamoylphosphate in the cytosol. hydrogen-carbonate:L-glutamine amido-ligase (ADP-forming, carbamate-phosphorylating) (EC 6.3.5.5), encoded by carA [MCMEM_RS07285] and carB [MCMEM_RS07290].
- L-Aspartate + Carbamoylphosphate -> Phosphate + H+ + N-Carbamoyl-L-aspartate in the cytosol. Carbamoyl-phosphate:L-aspartate carbamoyltransferase (EC 2.1.3.2), encoded by pyrB [MCMEM_RS03460] or pyrI [MCMEM_RS03465].